# WFDC2
Organism: Homo sapiens
Modification: phosphorylation
Evidence: text mining, prediction, high-throughput screens or automatic expansion of pathway diagrams; not curated as such by hand; the effect may be indirect
Protein name: WAP four-disulfide core domain protein 2

Proteins and sites reported downstream:
- PTK2: Tyr397 [REACH, Sparser; PMID 29404274]